Cell wall organisation > lignin > monolignol biosynthesis
Solanum lycopersicum, MapMan bin assignment (PLAZA 5.0)

Identifier: 21.6.1
Parent bin: Cell wall organisation > lignin
Child terms with annotated genes: Cell wall organisation > lignin > monolignol biosynthesis > hydroxycinnamoyl-CoA:quinate/shikimate O-hydroxycinnamoyltransferase (HCT) (1); Cell wall organisation > lignin > monolignol biosynthesis > Cyt-P450 hydroxylase electron supply (2); Cell wall organisation > lignin > monolignol biosynthesis > p-coumaroyl shikimate/quinate 3'-hydroxylase (C3'H) (5); Cell wall organisation > lignin > monolignol biosynthesis > caffeoyl shikimate esterase (CSE) (1); Cell wall organisation > lignin > monolignol biosynthesis > caffeoyl-CoA 3-O-methyltransferase (CCoA-OMT) (10); Cell wall organisation > lignin > monolignol biosynthesis > cinnamoyl-CoA reductase (CCR) (2); Cell wall organisation > lignin > monolignol biosynthesis > ferulate 5-hydroxylase (F5H) (1); Cell wall organisation > lignin > monolignol biosynthesis > caffeic acid O-methyltransferase (COMT) (1); Cell wall organisation > lignin > monolignol biosynthesis > cinnamyl-alcohol dehydrogenase (1); Cell wall organisation > lignin > monolignol biosynthesis > Cyt-P450 hydroxylase scaffold protein (MSBP) (5)

Cell wall organisation > lignin > monolignol biosynthesis > hydroxycinnamoyl-CoA:quinate/shikimate O-hydroxycinnamoyltransferase (HCT) (1):
- LOC101256271 (shikimate O-hydroxycinnamoyltransferase)

Cell wall organisation > lignin > monolignol biosynthesis > Cyt-P450 hydroxylase electron supply (2):
LOC101247036, LOC101256479

Cell wall organisation > lignin > monolignol biosynthesis > p-coumaroyl shikimate/quinate 3'-hydroxylase (C3'H) (5):
- LOC101247849 (cytochrome P450 98A2-like)
- LOC101262063 (cytochrome P450 98A2-like)
- LOC101261765 (cytochrome P450 98A3)
- LOC101246092 (p-coumaroyl quinate/shikimate 3'-hydroxylase)
- LOC101262367 (cytochrome P450 98A2-like)

Cell wall organisation > lignin > monolignol biosynthesis > caffeoyl shikimate esterase (CSE) (1):
- LOC101254287 (caffeoylshikimate esterase)

Cell wall organisation > lignin > monolignol biosynthesis > caffeoyl-CoA 3-O-methyltransferase (CCoA-OMT) (10):
- AnthOMT (flavonoid 3',5'-methyltransferase)
- LOC101245167 (cation-dependent phenylpropanoid and flavonoid 8-O-methyltransferase 1-like)
- LOC101252173 (probable caffeoyl-CoA O-methyltransferase At4g26220)
- LOC101253032 (caffeoyl-CoA O-methyltransferase 5)
- LOC101260278 (caffeoyl-CoA O-methyltransferase 6)
- LOC101265187 (caffeoyl-CoA O-methyltransferase-like)
- LOC101265690 (caffeoyl-CoA O-methyltransferase)
- LOC101265977 (caffeoyl-CoA O-methyltransferase)
- LOC101266196 (cation-dependent phenylpropanoid and flavonoid 8-O-methyltransferase 1)
- Solyc05g026350.2

Cell wall organisation > lignin > monolignol biosynthesis > cinnamoyl-CoA reductase (CCR) (2):
CCR1, CCR2

Cell wall organisation > lignin > monolignol biosynthesis > ferulate 5-hydroxylase (F5H) (1):
CYP84A2

Cell wall organisation > lignin > monolignol biosynthesis > caffeic acid O-methyltransferase (COMT) (1):
LOC101251452

Cell wall organisation > lignin > monolignol biosynthesis > cinnamyl-alcohol dehydrogenase (1):
LOC101250635

Cell wall organisation > lignin > monolignol biosynthesis > Cyt-P450 hydroxylase scaffold protein (MSBP) (5):
LOC101246317 LOC101248794 LOC101252978 LOC101266944 Solyc08g029160.1
